A KEGG organism pathway
Organism: Conexivisphaera calida (Prokaryotes > Archaea > Nitrososphaerota > Conexivisphaera)
Derived from the reference map by orthology, which does not show that the pathway is active here.

Genes
* NAS2_1586: hypothetical protein [K07342]
* NAS2_1502: Oligosaccharyl transferase, STT3 subunit [K07151; EC 2.4.99.18]
* NAS2_0382: Cell division protein FtsH [K13525]
* NAS2_1545: Cell division protein FtsH [K13525]
* NAS2_0010: Small heat shock protein [K13993]
* NAS2_1297: hypothetical protein [K13993]
* NAS2_1338: Small heat shock protein hsp20 family [K13993]
* NAS2_1623: Eukaryotic translation initiation factor 2 alpha subunit [K03237]

The pathway described above: Protein processing in endoplasmic reticulum - Conexivisphaera calida
KEGG pathway ccai04141
Class: Genetic Information Processing > Folding, sorting and degradation
